GMP biosynthesis in Plectosphaerella cucumerina

Class: Purine metabolism. Proteins placed by automatic annotation (unreviewed entries).

Sub-pathway: GMP from XMP (L-Gln route)
Step 1 of 1: GMP synthase (glutamine-hydrolyzing) (EC 6.3.5.2). Genes: B0T11DRAFT_286901 (A0A8K0TAN3)
  XMP + L-glutamine + ATP + H2O = GMP + L-glutamate + AMP + diphosphate + 2 H(+) [RHEA:11680]
